Thiamine biosynthesis in Limnochorda pilosa HC45

Genome GCF_001544015.1 (Other_Bacillota); 7 of 11 orthologous groups present.

- ThiD, Hydroxymethylpyrimidine/phosphomethylpyrimidine kinase (COG0351; EC 2.7.1.49;EC 2.7.4.7): LIP_RS06415 (WP_144440370.1, 296 aa)
- ThiS, Sulfur carrier protein ThiS (COG2104): LIP_RS01385 (WP_082725696.1, 344 aa)
- ThiE, Thiamine monophosphate synthase (COG0352; EC 2.5.1.3): LIP_RS01390 (WP_082725697.1, 231 aa), LIP_RS06425 (WP_082725952.1, 234 aa)
- ThiI, Adenylyl- and sulfurtransferase ThiI (COG0301; EC 2.8.1.4): LIP_RS07980 (WP_068136595.1, 395 aa)
- ThiG, Thiazole synthase ThiGH, ThiG subunit (COG2022; EC 2.8.1.10): LIP_RS01385 (WP_082725696.1, 344 aa)
- ThiL, Thiamine monophosphate kinase (COG0611; EC 2.7.4.16): LIP_RS06420 (WP_068135815.1, 338 aa)
- ThiM, Hydroxyethylthiazole kinase (COG2145; EC 2.7.1.50): LIP_RS06430 (WP_068135818.1, 273 aa)
Not found in this genome: ThiC (COG0422), ThiH (COG1060), ThiN (COG1564), ThiR (COG1992)
